Protoheme biosynthesis in Paenibacillus oralis

Class: Porphyrin-containing compound metabolism. Proteins placed by automatic annotation (unreviewed entries).

Member: coproporphyrinogen III oxidase (coproporphyrin-forming) (EC 1.3.3.15). Genes: hemG (EHV15_18950, A0A3P3U366), hemG (EHV15_18505, A0A3P3U3G6)
  coproporphyrinogen III + 3 O2 = coproporphyrin III + 3 H2O2 [RHEA:43436]
Member: coproporphyrin ferrochelatase (EC 4.99.1.9). Genes: cpfC (EHV15_18945, A0A3P3U3P9)
  Fe-coproporphyrin III + 2 H(+) = coproporphyrin III + Fe(2+) [RHEA:49572]
